Tryptophan metabolism - Billgrantia antri
KEGG pathway hsv00380
Organism: Billgrantia antri (Prokaryotes > Bacteria > other Gammaproteobacteria > Billgrantia)
The steps and any description are KEGG's general ones. This genome's genes are matched to them by orthology.
Class: Metabolism > Amino acid metabolism

Reactions:
  L-Tryptophan => L-Formylkynurenine. L-Tryptophan + Oxygen <=> L-Formylkynurenine (R00678, EC 1.13.11.11). Catalysed by tryptophan 2,3-dioxygenase: kynA (HNO53_17190).
  3-Hydroxy-L-kynurenine => 3-Hydroxyanthranilate. 3-Hydroxy-L-kynurenine + H2O <=> 3-Hydroxyanthranilate + L-Alanine (R02668, EC 3.7.1.3). Catalysed by kynureninase: kynU (HNO53_17185).
  3-Hydroxyanthranilate => Cinnavalininate. 2 3-Hydroxyanthranilate + 4 Oxygen <=> Cinnavalininate + 2 Superoxide + 2 Hydrogen peroxide + 2 H+ (R02670, EC 1.11.1.21, 1.11.1.6). Catalysed by catalase: katE (HNO53_07365); catalase-peroxidase: katG (HNO53_06585), katG (HNO53_12185).
  Indole-3-acetaldehyde => Indole-3-acetate. Indole-3-acetaldehyde + NAD+ + H2O <=> Indole-3-acetate + NADH + H+ (R02678, EC 1.2.1.3). Catalysed by aldehyde dehydrogenase (NAD+): HNO53_09495, HNO53_21125.
  (Indol-3-yl)acetamide => Indole-3-acetate. (Indol-3-yl)acetamide + H2O <=> Indole-3-acetate + Ammonia (R03096, EC 3.5.1.4). Catalysed by amidase: HNO53_15510.
  L-Formylkynurenine => Formylanthranilate. L-Formylkynurenine + H2O <=> Formylanthranilate + L-Alanine (R03936, EC 3.7.1.3). Catalysed by kynureninase: kynU.
  L-Kynurenine => Anthranilate. L-Kynurenine + H2O <=> Anthranilate + L-Alanine (R00987, EC 3.7.1.3). Catalysed by kynureninase: kynU.
  2-Oxoadipate => Glutaryl-CoA. 2-Oxoadipate + CoA + NAD+ <=> Glutaryl-CoA + CO2 + NADH + H+ (R01933, EC 1.2.1.-). Catalysed by dihydrolipoyl dehydrogenase: HNO53_03415, lpdA (HNO53_07195); 2-oxoglutarate dehydrogenase E2 component (dihydrolipoamide succinyltransferase): odhB (HNO53_07190).
  Glutaryl-CoA => Crotonoyl-CoA. Glutaryl-CoA + Electron-transferring flavoprotein <=> Crotonoyl-CoA + Reduced electron-transferring flavoprotein + CO2 (R02488, EC 1.3.8.6). Catalysed by glutaryl-CoA dehydrogenase: HNO53_11260.
  Crotonoyl-CoA => (S)-3-Hydroxybutanoyl-CoA. (S)-3-Hydroxybutanoyl-CoA <=> Crotonoyl-CoA + H2O (R03026, EC 4.2.1.17). Catalysed by 3-hydroxyacyl-CoA dehydrogenase / enoyl-CoA hydratase / 3-hydroxybutyryl-CoA epimerase / enoyl-CoA isomerase: fadB (HNO53_14695).
  (S)-3-Hydroxybutanoyl-CoA => Acetoacetyl-CoA. (S)-3-Hydroxybutanoyl-CoA + NAD+ <=> Acetoacetyl-CoA + NADH + H+ (R01975, EC 1.1.1.35). Catalysed by 3-hydroxyacyl-CoA dehydrogenase / enoyl-CoA hydratase / 3-hydroxybutyryl-CoA epimerase / enoyl-CoA isomerase: fadB.
  Acetoacetyl-CoA => Acetyl-CoA. 2 Acetyl-CoA <=> CoA + Acetoacetyl-CoA (R00238, EC 2.3.1.9). Catalysed by acetyl-CoA C-acetyltransferase: HNO53_08090, HNO53_19930.
  5-Hydroxyindoleacetaldehyde => 5-Hydroxyindoleacetate. 5-Hydroxyindoleacetaldehyde + NAD+ + H2O <=> 5-Hydroxyindoleacetate + H+ + NADH (R04903, EC 1.2.1.3). Catalysed by aldehyde dehydrogenase (NAD+): HNO53_09495, HNO53_21125.
